Glycine biosynthesis in Nocardioides glacieisoli

Class: Amino-acid biosynthesis. Proteins placed by automatic annotation (unreviewed entries).

Sub-pathway: glycine from L-serine
Step 1 of 1: glycine hydroxymethyltransferase (EC 2.1.2.1). Genes: glyA (EUA06_16660, A0A4Q2RK78), glyA (EUA06_17955, A0A4V1RJJ4)
  (6R)-5,10-methylene-5,6,7,8-tetrahydrofolate + glycine + H2O = (6S)-5,6,7,8-tetrahydrofolate + L-serine [RHEA:15481]
